Ubiquinone biosynthesis in Egicoccus halophilus EGI 80432

Genome GCF_004300825.1 (Actinomycetota); 4 of 9 orthologous groups present.

- UbiA, 4-hydroxybenzoate polyprenyltransferase (COG0382; EC 2.5.1.39): ELR47_RS09090 (WP_205745163.1, 277 aa)
- UbiH, 2-polyprenyl-6-methoxyphenol hydroxylase (COG0654; EC 1.14.13.240): ELR47_RS00230 (WP_130648059.1, 535 aa), ELR47_RS04700 (WP_130648843.1, 546 aa), ELR47_RS06715 (WP_130649189.1, 554 aa), ELR47_RS15890 (WP_130650769.1, 394 aa)
- AarF, Probable protein kinase of UbiI (COG0661): ELR47_RS09685 (WP_130649716.1, 469 aa)
- UbiG, 2-polyprenyl-6-hydroxyphenol methylase (COG2227; EC 2.1.1.222): ELR47_RS01770 (WP_165403787.1, 266 aa), ELR47_RS03770 (WP_165403826.1, 237 aa), ELR47_RS04230 (WP_165403836.1, 246 aa), ELR47_RS09320 (WP_130649651.1, 243 aa), ELR47_RS11620 (WP_130650044.1, 183 aa), ELR47_RS15240 (WP_130650658.1, 270 aa)
Not found in this genome: UbiC (COG3161), UbiD (COG0043), UbiX (COG0163), COQ7 (COG2941), COQ4 (COG5031)
